Organism: Nitrincola lacisaponensis. Proteins placed by automatic annotation (unreviewed entries).

Other members. Genes: ADINL_3122 (A0A063Y2B4)

Pathway: nitrate reduction (assimilation) (nitrogen metabolism) in Nitrincola lacisaponensis.
